Lipoprotein biosynthesis (diacylglyceryl transfer) in Rheinheimera tangshanensis

Class: Protein modification. Proteins placed by automatic annotation (unreviewed entries).

Member: phosphatidylglycerol--prolipoprotein diacylglyceryl transferase (EC 2.5.1.145). Genes: lgt (FU839_16510, A0A5C8LRR4)
  L-cysteinyl-[prolipoprotein] + a 1,2-diacyl-sn-glycero-3-phospho-(1'-sn-glycerol) = an S-1,2-diacyl-sn-glyceryl-L-cysteinyl-[prolipoprotein] + sn-glycerol 1-phosphate + H(+) [RHEA:56712]
